Pathway: Two-component system - Tenericutes bacterium MZ-XQ
KEGG pathway tbz02020
Organism: Tenericutes bacterium MZ-XQ (Prokaryotes > Bacteria > Mycoplasmatota > unclassified Tenericutes)
Derived from the reference map by orthology, which does not show that the pathway is active here.
Class: Environmental Information Processing > Signal transduction

Two-component signal transduction systems enable bacteria to sense, respond, and adapt to changes in their environment or in their intracellular state. Each two-component system consists of a sensor protein-histidine kinase (HK) and a response regulator (RR). In the prototypical two-component pathway, the sensor HK phosphorylates its own conserved His residue in response to a signal(s) in the environment. Subsequently, the phosphoryl group of HK is transferred onto a specific Asp residue on the RR. The activated RR can then effect changes in cellular physiology, often by regulating gene expression. Two-component pathways thus often enable cells to sense and respond to stimuli by inducing changes in transcription.

Interactions and regulation (reference wiring, genes placed by orthology)
  Orthophosphate is linked to BK011_08540 [phoR] (relation type not given).
  BK011_08540 [phoR] activates BK011_08545 [phoB1] by phosphorylation.
  BK011_00080 [cssR] induces expression of BK011_01590 [degP]/BK011_07020 [degP]/BK011_08410 [degP].

Genes
  BK011_08540: hypothetical protein [K07636; EC 2.7.13.3]
  BK011_08545: hypothetical protein [K07658]
  BK011_08570: hypothetical protein [K02040]
  BK011_00080: DNA-binding response regulator [K07770]
  BK011_01590: hypothetical protein [K04771; EC 3.4.21.107]
  BK011_07020: hypothetical protein [K04771; EC 3.4.21.107]
  BK011_08410: hypothetical protein [K04771; EC 3.4.21.107]
  BK011_00005: chromosomal replication initiator protein DnaA [K02313]
  BK011_00715: hypothetical protein [K01910; EC 6.2.1.22]
  BK011_00730: citrate lyase acyl carrier protein [K01646]
  BK011_00725: hypothetical protein [K01644; EC 4.1.3.34]
  BK011_00720: citrate lyase subunit alpha [K01643; EC 2.8.3.10]
  BK011_00710: holo-ACP synthase CitX [K13927; EC 2.7.7.61, 2.4.2.52]
  BK011_02630: hypothetical protein [K00027; EC 1.1.1.38]
  BK011_03950: ABC transporter ATP-binding protein [K09697; EC 7.2.2.4]
  BK011_03955: hypothetical protein [K09696]
  BK011_02120: hypothetical protein [K08177]
  BK011_02050: type I glutamate--ammonia ligase [K01915; EC 6.3.1.2]
  BK011_09810: branched-chain amino acid dehydrogenase [K01034; EC 2.8.3.8, 2.8.3.9]
  BK011_09805: succinyl-CoA--3-ketoacid-CoA transferase [K01035; EC 2.8.3.8, 2.8.3.9]
  BK011_09800: short-chain fatty acid transporter [K02106]
  BK011_05245: acetyl-CoA acetyltransferase [K00626; EC 2.3.1.9]
  BK011_09795: acetyl-CoA acetyltransferase [K00626; EC 2.3.1.9]
  BK011_04495: hypothetical protein [K02650]
  BK011_07890: hypothetical protein [K25307; EC 3.1.3.48]
